AMP biosynthesis via salvage pathway in Sphingomonas parva (ex Maeng et al. 2020)

Class: Purine metabolism. Proteins placed by automatic annotation (unreviewed entries).

Sub-pathway: AMP from ADP
Step 1 of 1: adenylate kinase (EC 2.7.4.3). Genes: adk (E2493_20355, A0A4Y8ZMM2)
  AMP + ATP = 2 ADP [RHEA:12973]
